# Other types of O-glycan biosynthesis - Anas acuta (northern pintail)
KEGG pathway aacu00514
Organism: Anas acuta (northern pintail) (Eukaryotes > Animals > Birds > Anseriformes)
Genes are placed on KEGG's reference pathway by orthology. The organism may not use every step.
Only part of this genome's gene assignments is listed here.
Class: Metabolism > Glycan biosynthesis and metabolism

Reactions
UDP-alpha-D-galactose + Procollagen 5-hydroxy-L-lysine <=> UDP + 5-(D-Galactosyloxy)-L-lysine-procollagen (R03380, EC 2.4.1.50). Catalysed by collagen beta-1,O-galactosyltransferase: COLGALT1 (137846434), COLGALT2 (137860630).
UDP-D-galactose + Tn antigen <=> UDP + Thomsen-Friedenreich antigen (R05908, EC 2.4.1.122). Catalysed by glycoprotein-N-acetylgalactosamine 3-beta-galactosyltransferase: C1GALT1 (137852362).
Dolichyl phosphate D-mannose + [Protein]-L-serine <=> Dolichyl phosphate + G13027 (R07620, EC 2.4.1.109). Catalysed by dolichyl-phosphate-mannose-protein mannosyltransferase: POMT1 (137842538), POMT2 (137857056).
GDP-L-fucose + [Protein]-L-serine <=> GDP + G13052 (R09295, EC 2.4.1.221). Catalysed by peptide-O-fucosyltransferase: POFUT2 (137858410), POFUT1 (137865704).
UDP-N-acetyl-D-glucosamine + G13052 <=> UDP + G13053 (R09296, EC 2.4.1.222). Catalysed by fringe: RFNG (137841568), MFNG (137847376), LFNG (137864639).
CMP-N-acetylneuraminate + G13054 <=> CMP + G05914 (R09297, EC 2.4.3.6). Catalysed by N-acetyllactosaminide alpha-2,3-sialyltransferase (sialyltransferase 6): ST3GAL3 (137860002).
CMP-N-acetylneuraminate + G13054 <=> CMP + G10982 (R09298, EC 2.4.3.1). Catalysed by beta-galactoside alpha-2,6-sialyltransferase (sialyltransferase 2): ST6GAL2 (137855416).
UDP-D-galactose + G13053 <=> UDP + G13054 (R09299, EC 2.4.1.-). Catalysed by beta-1,4-galactosyltransferase 1: B4GALT1 (137848265); beta-1,4-galactosyltransferase 2: B4GALT2 (137860159); beta-1,4-galactosyltransferase 3: B4GALT3 (137845776), 137864078.
UDP-N-acetyl-D-glucosamine + [Protein]-L-serine <=> UDP + G12573 (R09304, EC 2.4.1.255). Catalysed by protein O-GlcNAc transferase: OGT (137863925); EGF domain-specific O-GlcNAc transferase: EOGT (137862343).
UDP-D-glucose + [Protein]-L-serine <=> UDP + G13051 (R09315, EC 2.4.1.376). Catalysed by EGF-domain serine glucosyl/xylosyltransferase: POGLUT1 (137860951).
UDP-D-glucose + G13052 <=> UDP + G10981 (R09316, EC 2.4.1.-). Catalysed by UDP-glucose:O-linked fucose beta-1,3-glucosyltransferase: B3GLCT (137851496).
UDP-D-xylose + G03532 <=> UDP + G10913 (R12637, EC 2.4.2.62). Catalysed by xylosyl alpha-1,3-xylosyltransferase: XXYLT1 (137861373).
